Glutathione biosynthesis in Agrobacterium oryzihabitans

Class: Sulfur metabolism. Proteins placed by automatic annotation (unreviewed entries).

Sub-pathway: glutathione from L-cysteine and L-glutamate
Step 2 of 2: glutathione synthase (EC 6.3.2.3). Genes: gshB (G3A56_09910, A0A7L5BH93), gshB (G3A56_22905, A0A7L5BP54)
  gamma-L-glutamyl-L-cysteine + glycine + ATP = glutathione + ADP + phosphate + H(+) [RHEA:13557]
